Organism: Physcomitrium patens
Source: MapMan bin assignment (MapMan store resource 542)

Plus-end-tracking protein (4):
pp3c20_6180v3.1, pp3c20_6890v3.1, pp3c23_19790v3.1, pp3c23_19930v3.1

Kinesin-12-regulating protein kinase (2):
pp3c5_3010v3.1, pp3c6_25960v3.1

Protein kinase (2):
pp3c14_3850v3.1, pp3c2_16690v3.1

Motor protein (2):
pp3c14_20330v3.1, pp3c17_18420v3.1

Regulatory protein (Kinesin-12) of integrity (17):
pp3c11_6950v3.1, pp3c11_8020v3.1, pp3c15_1830v3.1, pp3c15_1832v3.1, pp3c16_4640v3.1, pp3c17_10190v3.1, pp3c1_10680v3.1, pp3c1_6090v3.1, pp3c1_7630v3.1, pp3c27_4630v3.1, pp3c27_5070v3.1, pp3c5_1180v3.1, pp3c5_1290v3.1, pp3c5_4080v3.1, pp3c5_5310v3.1, pp3c7_20810v3.1, pp3c9_1920v3.1

MapMan bin: Cell division > cytokinesis > phragmoplast microtubule organization
Identifier: 13.4.3
Parent bin: Cell division > cytokinesis
Child terms with annotated genes: Cell division > cytokinesis > phragmoplast microtubule organization > microtubule plus-end-tracking protein (EB1) (4); Cell division > cytokinesis > phragmoplast microtubule organization > Kinesin-12-regulating protein kinase (TIO) (2); Cell division > cytokinesis > phragmoplast microtubule organization > protein kinase (RUK) (2); Cell division > cytokinesis > phragmoplast microtubule organization > microtubule-based motor protein (Kinesin-10) (2); Cell division > cytokinesis > phragmoplast microtubule organization > regulatory protein (Kinesin-12) of phragmoplast integrity (17)
